5-methoxycarbonylmethyl-2-thiouridine-tRNA biosynthesis in Chionoecetes opilio

Class: tRNA modification. Proteins placed by automatic annotation (unreviewed entries).

Other members. Genes: ELP1 (GWK47_019484, A0A8J4XQG1), ELP4 (GWK47_023506, A0A8J4XQY6), GWK47_021497 (A0A8J4XT05), GWK47_005534 (A0A8J4Y8V2), mocs3 (GWK47_005304, A0A8J4YIY5), GWK47_039633 (A0A8J4YK98), ELP2 (GWK47_034705, A0A8J4YUL1)
